plastoquinol-9 biosynthesis I

Organism: Zea mays CML103
Source: MaizeGDB_E2P2_CML103 E2P2 pathway table (computationally predicted pathway/genome database)

Reactions in order:
1. 3-(4-hydroxyphenyl)pyruvate + dioxygen => CO2 + homogentisate (EC 1.13.11.27; 4-HYDROXYPHENYLPYRUVATE-DIOXYGENASE-RXN)
   enzyme: 4-hydroxyphenylpyruvate dioxygenase, encoded by Zm00021ab235780, Zm00021ab309390, Zm00021ab309400
2. all-trans-nonaprenyl diphosphate + homogentisate + H+ => 2-methyl-6-all-trans-nonaprenyl-1,4-benzoquinol + CO2 + diphosphate (EC 2.5.1.117; RXN-2761)
   enzyme: homogentisate solanesyltransferase, encoded by Zm00021ab043010, Zm00021ab093940, Zm00021ab108090, Zm00021ab141060, Zm00021ab141070, Zm00021ab198420, Zm00021ab250000, Zm00021ab430110
3. S-adenosyl-L-methionine + 2-methyl-6-all-trans-nonaprenyl-1,4-benzoquinol => plastoquinol-9 + S-adenosyl-L-homocysteine + H+ (EC 2.1.1.295; RXN-2762)
   enzyme: 2-methyl-6-phytyl-1,4-hydroquinone methyltransferase, encoded by Zm00021ab032170

Genes (12): Zm00021ab235780, Zm00021ab309390, Zm00021ab309400, Zm00021ab043010, Zm00021ab093940, Zm00021ab108090, Zm00021ab141060, Zm00021ab141070, Zm00021ab198420, Zm00021ab250000, Zm00021ab430110, Zm00021ab032170

Identifier: PWY-1581
Synonyms: plastoquinone biosynthesis I; plastoquinone-9 biosynthesis I; plastoquinol biosynthesis I
Pathway class: Plastoquinol Biosynthesis
Evidence in the reference record: computational, experimental
References: PMID 11959123, 20400515

Summary (from the reference record of this pathway):
Plastoquinone, like ubiquinone, is a benzoquinone electron carrier. Plastoquinone is a member of the photosynthetic electron transport chain and is also a cofactor involved in the desaturation of phytoene in the synthesis of carotenoid, a photosynthetic pigment. It is found in higher plants, cyanobacteria and red, brown and green algae. Plastoquinone was isolated originally in in 1946 from alfalfa, but was not identified at the time. It was rediscovered in 1959 and its structure described in the same year (see [PMID 7022156]). The pathway for the biosynthesis of plastoquinone in plants starts with 3-(4-hydroxyphenyl)pyruvate, which is converted to homogentisate. homogentisate is a branching point in the formation of plastoquinones and tocopherols. The committed step in plastoquinone biosynthesis is condensation of homogentisate and all-trans-nonaprenyl diphosphate, which is catalyzed by homogentisate solanyltransferase. A different enzyme (homogentisate phytyltransferase) catalyzes the condensation of homogentisate with phytyl diphosphate, the committed step for biosynthesis of tocopherols (see vitamin E biosynthesis (tocopherols)). There is some indication that the pathway for plastoquinone biosynthesis in cyanobacteria may be different than that of plants. Inactivation of the cyanobacterial MONOMER-13901, which catalyzes the conversion of 3-(4-hydroxyphenyl)pyruvate to homogentisate, while abolishing tocopherol biosynthesis, had no effect on the synthesis of plastoquinone [PMID 12123828]. This finding suggests that plastoquinone may be synthesized in cyanobacteria by a different pathway. However, such an alternative pathway has not been described.
